One subsystem of Path2Models BMID000000140419, a genome-scale metabolic model of Phaeodactylum tricornutum (strain CCAP 1055/1): 25 reactions and 24 genes.
The model assigns no subsystems; reactions are grouped by the KEGG pathway of their KEGG reaction, so a group may be only a fragment of its pathway. Arrows are two-way because the pipeline did not curate directions.

1. acetyl-CoA:acetoacetyl-CoA C-acetyltransferase (thioester-hydrolysing, carboxymethyl-forming), EC 2.3.3.10, 4.1.3.5
   H(+) + CoA + (3S)-3-hydroxy-3-methylglutaryl-CoA(5-) <=> acetoacetyl-CoA(4-) + H2O + acetyl-CoA(4-)  (intracellular)
   Genes: PHATRDRAFT_16649

2. Acetyl-CoA:acetyl-CoA C-acetyltransferase, EC 2.3.1.16, 2.3.1.9
   CoA + acetoacetyl-CoA(4-) <=> 2 acetyl-CoA(4-)  (intracellular)
   Genes: PHATRDRAFT_23913

3. 1-Deoxy-D-xylulose-5-phosphate pyruvate-lyase (carboxylating), EC 2.2.1.7
   H(+) + pyruvate + D-glyceraldehyde 3-phosphate <=> CO(2) + 1-deoxy-D-xylulose 5-phosphate(2-)  (intracellular)
   Genes: DXS [PHATRDRAFT_bd1689]

4. ATP:(R)-5-diphosphomevalonate carboxy-lyase (adding ATP; isopentenyl-diphosphate-forming), EC 4.1.1.33
   H(+) + CO(2) + ADP + Isopentenyl diphosphate + phosphate <=> ATP + (R)-Mevalonate-5-diphosphate  (intracellular)
   Genes: MPDC [PHATRDRAFT_bd1325]

5. 1-Deoxy-D-xylulose-5-phosphate isomeroreductase, EC 1.1.1.267
   H(+) + NADPH + 1-deoxy-D-xylulose 5-phosphate(2-) <=> 2-C-methyl-D-erythritol 4-phosphate(2-) + NADP(+)  (intracellular)
   Genes: DXR [PHATRDRAFT_43204]

6. CTP: 2-C-Methyl-D-erythritol 4-phosphate cytidylyltransferase, EC 2.7.7.60
   H(+) + diphosphate(3-) + 4-CDP-2-C-methyl-D-erythritol(2-) <=> H(+) + 2-C-methyl-D-erythritol 4-phosphate(2-) + CTP(3-)  (intracellular)
   Genes: PHATRDRAFT_21829

7. (R)-Mevalonate:NADP+ oxidoreductase (CoA acylating), EC 1.1.1.34
   2 H(+) + (3S)-3-hydroxy-3-methylglutaryl-CoA(5-) + 2 NADPH <=> CoA + (R)-mevalonate + 2 NADP(+)  (intracellular)
   Genes: PHATRDRAFT_16870

8. ATP:(R)-mevalonate 5-phosphotransferase, EC 2.7.1.36
   H(+) + (R)-5-phosphonatomevalonate(3-) + ADP <=> ATP + (R)-mevalonate  (intracellular)
   Genes: MK [PHATRDRAFT_53929]

9. (R)-Mevalonate:NAD+ oxidoreductase (CoA-acetylating), EC 1.1.1.88
   2 H(+) + 2 NADH(2-) + (3S)-3-hydroxy-3-methylglutaryl-CoA(5-) <=> CoA + (R)-mevalonate + 2 NAD(+)  (intracellular)
   Genes: PHATRDRAFT_16870

10. R08210, EC 1.17.1.2
   Dimethylallyl diphosphate + H2O + NAD(+) <=> H(+) + NADH(2-) + 1-hydroxy-2-methyl-2-(E)-butenyl 4-diphosphate  (intracellular)
   Genes: HDR [PHATRDRAFT_50808]

11. (E)-4-hydroxy-3-methylbut-2-en-1-yl-diphosphate:oxidized ferredoxin oxidoreductase (hydrating), EC 1.17.7.1
   H(+) + 2-C-methyl-D-erythritol 2,4-cyclic diphosphate(2-) + 2 reduced ferredoxin <=> 2 oxidized ferredoxin + H2O + 1-hydroxy-2-methyl-2-(E)-butenyl 4-diphosphate  (intracellular)
   Genes: HDS [PHATRDRAFT_44955]

12. dimethyallyl diphosphate:NADP+ oxidoreductase, EC 1.17.1.2
   Dimethylallyl diphosphate + H2O + NADP(+) <=> H(+) + NADPH + 1-hydroxy-2-methyl-2-(E)-butenyl 4-diphosphate  (intracellular)
   Genes: HDR [PHATRDRAFT_50808]

13. isopentenyl-diphosphate:NAD(P)+ oxidoreductase, EC 1.17.1.2
   H2O + NADP(+) + Isopentenyl diphosphate <=> H(+) + NADPH + 1-hydroxy-2-methyl-2-(E)-butenyl 4-diphosphate  (intracellular)
   Genes: HDR [PHATRDRAFT_50808]

14. isopentenyl-diphosphate:NAD+ oxidoreductase, EC 1.17.1.2
   H2O + NAD(+) + Isopentenyl diphosphate <=> H(+) + NADH(2-) + 1-hydroxy-2-methyl-2-(E)-butenyl 4-diphosphate  (intracellular)
   Genes: HDR [PHATRDRAFT_50808]

15. geranylgeranyl reductase, EC 1.3.1.83
   H(+) + Geranylgeranyl diphosphate + 3 NADPH <=> 3 NADP(+) + Phytyl diphosphate  (intracellular)
   Genes: PHATRDRAFT_50650

16. ATP:4-(Cytidine 5'-diphospho)-2-C-methyl-D-erythritol 2-phosphotransferase, EC 2.7.1.148
   H(+) + 4-CDP-2-C-methyl-D-erythritol 2-phosphate + ADP <=> 4-CDP-2-C-methyl-D-erythritol(2-) + ATP  (intracellular)
   Genes: CMK [PHATRDRAFT_51700]

17. 2-Phospho-4-(cytidine 5'-diphospho)-2-C-methyl-D-erythritol CMP-lyase (cyclizing), EC 4.6.1.12
   4-CDP-2-C-methyl-D-erythritol 2-phosphate <=> 2-C-methyl-D-erythritol 2,4-cyclic diphosphate(2-) + CMP  (intracellular)
   Genes: PHATRDRAFT_56610

18. Isopentenyl-diphosphate delta3-delta2-isomerase, EC 5.3.3.2
   Dimethylallyl diphosphate <=> Isopentenyl diphosphate  (intracellular)
   Genes: PHATRDRAFT_12533 or PHATRDRAFT_12972

19. GPPSYN-RXN, EC 2.5.1.1, 2.5.1.10, 2.5.1.29
   Dimethylallyl diphosphate + Isopentenyl diphosphate <=> Geranyl diphosphate + diphosphate(3-)  (intracellular)
   Genes: PHATRDRAFT_19000 or PHATRDRAFT_47271 or PHATRDRAFT_49325

20. Geranyl-diphosphate:isopentenyl-diphosphate geranyltrans-transferase, EC 2.5.1.1, 2.5.1.10, 2.5.1.29
   Geranyl diphosphate + Isopentenyl diphosphate <=> diphosphate(3-) + Farnesyl diphosphate  (intracellular)
   Genes: PHATRDRAFT_19000 or PHATRDRAFT_47271 or PHATRDRAFT_49325

21. trans,trans-Farnesyl-diphosphate:isopentenyl-diphosphate farnesyltranstransferase, EC 2.5.1.29
   Farnesyl diphosphate + Isopentenyl diphosphate <=> diphosphate(3-) + Geranylgeranyl diphosphate  (intracellular)
   Genes: PHATRDRAFT_19000 or PHATRDRAFT_47271

22. farnesyl-diphosphate:protein-cysteine farnesyltransferase, EC 2.5.1.58
   Farnesyl diphosphate + Protein-cysteine <=> diphosphate(3-) + S-Farnesyl protein  (intracellular)
   Genes: PHATRDRAFT_16932 or PHATRDRAFT_45841

23. CAAX protease, EC 3.4.22.-, 3.4.24.84
   H2O + S-Farnesyl protein <=> a peptide + Protein C-terminal S-farnesyl-L-cysteine  (intracellular)
   Genes: PHATRDRAFT_7108 or PHATRDRAFT_28833

24. S-Adenosyl-L-methionine:protein-C-terminal-S-farnesyl-L-cysteine O-methyltransferase, EC 2.1.1.100
   S-adenosyl-L-homocysteine + Protein C-terminal S-farnesyl-L-cysteine methyl ester <=> S-adenosyl-L-methionine + Protein C-terminal S-farnesyl-L-cysteine  (intracellular)
   Genes: PHATRDRAFT_9832

25. S-(2E,6E)-farnesyl-L-cysteine oxidase, EC 1.8.3.5, 1.8.3.6
   H2O + dioxygen + S-(2E,6E)-farnesyl-L-cysteine <=> (2E,6E)-farnesal + hydrogen peroxide + L-cysteine zwitterion  (intracellular)
   Genes: PHATRDRAFT_47005

Subsystem: Terpenoid backbone biosynthesis